FAD biosynthesis in Candidatus Jidaibacter acanthamoebae

Class: Cofactor biosynthesis. Proteins placed by automatic annotation (unreviewed entries).

Sub-pathway: FAD from FMN
Step 1 of 1: FAD synthase (EC 2.7.7.2); riboflavin kinase (EC 2.7.1.26). Genes: NF27_BK00450 (A0A0C1QKV1)
  FMN + ATP + H(+) = FAD + diphosphate [RHEA:17237]
  riboflavin + ATP = FMN + ADP + H(+) [RHEA:14357]
